Pathway: Glycosaminoglycan biosynthesis - chondroitin sulfate / dermatan sulfate - Periplaneta americana (American cockroach)
KEGG pathway pame00532
Organism: Periplaneta americana (American cockroach) (Eukaryotes > Animals > Insects > other Insecta)
Derived from the reference map by orthology, which does not show that the pathway is active here.
Class: Metabolism > Glycan biosynthesis and metabolism

Glycosaminoglycans (GAGs) are linear polysaccharide chains consisting of repeating disaccharide units and form proteglycans by covalently attaching to their core proteins. Chondroitin sulfate (CS) is a glycosaminoglycan with the disaccharide unit of beta-D-galactosamine (GalNAc) and beta-D-glucuronic acid (GlcA), and often modified with ester-linked sulfate at certain positions. Dermatan sulfate (DS) is a modified form of CS, in which a portion of D-glucuronate residues is epimerized to L-iduronates (IdoA). CS and DS are linked to serine residues in core proteins via a linkage tetrasaccharide formed by the transfer of xylose and three more residues. The assembly process of CS is initiated by transferring GalNAc residue to the linkage tetrasaccharide. The polymerization is catalyzed by bifunctional enzymes (chondroitin synthases) possessing both beta 1,3 glucuronosyltransferase and beta 1,4 N-acetylgalactosaminyltransferase activities. Chondroitin polymerization also requires the action of the chondroitin polymerizing factor. There are various O-sulfation patterns in CS and DS, where 4-O sulfation and 6-O sulfation of GalNAc and 2-O-sulfation of the uronic acids (GlcA / IdoA) are mainly found.

Glycosaminoglycan biosynthesis, linkage tetrasaccharide (module M00057, complete in this genome)
(1) [Protein]-L-serine => (Xyl)1 (Ser)1. UDP-D-xylose + [Protein]-L-serine <=> UDP + G00154 (R05925, EC 2.4.2.26). Catalysed by protein xylosyltransferase: oxt (138713351).
(2) (Xyl)1 (Ser)1 => (Gal)1 (Xyl)1 (Ser)1. UDP-D-galactose + G00154 <=> UDP + G00155 (R05926, EC 2.4.1.133). Catalysed by xylosylprotein 4-beta-galactosyltransferase: beta4GalT7 (138697740).
(3) (Gal)1 (Xyl)1 (Ser)1 => (Gal)2 (Xyl)1 (Ser)1. UDP-D-galactose + G00155 <=> UDP + G00156 (R05927, EC 2.4.1.134). Catalysed by galactosylxylosylprotein 3-beta-galactosyltransferase: 138693778.
(4) (Gal)2 (Xyl)1 (Ser)1 => (Gal)2 (GlcA)1 (Xyl)1 (Ser)1. UDP-D-glucuronate + G00156 <=> UDP + G00157 (R05928, EC 2.4.1.135). Catalysed by galactosylgalactosylxylosylprotein 3-beta-glucuronosyltransferase 3: GlcAT-I (138704640).

Glycosaminoglycan biosynthesis, chondroitin sulfate backbone (module M00058, complete in this genome)
(1) (Gal)2 (GlcA)1 (Xyl)1 (Ser)1 => (Gal)2 (GalNAc)1 (GlcA)1 (Xyl)1 (Ser)1. UDP-N-acetyl-D-galactosamine + G00157 <=> UDP + G00158 (R05929, EC 2.4.1.174). Catalysed by chondroitin sulfate N-acetylgalactosaminyltransferase 1/2: Csgalnact (138698204).
(2) (Gal)2 (GalNAc)1 (GlcA)1 (Xyl)1 (Ser)1 => (Gal)2 (GalNAc)1 (GlcA)2 (Xyl)1 (Ser)1. UDP-D-glucuronate + G00158 <=> UDP + G00159 (R05931, EC 2.4.1.226). Catalysed by chondroitin polymerizing factor: Chpf (138714760); chondroitin sulfate synthase: Chsy (138698094).
(3) (Gal)2 (GalNAc)1 (GlcA)2 (Xyl)1 (Ser)1 => (Gal)2 (GalNAc)2 (GlcA)2 (Xyl)1 (Ser)1. UDP-N-acetyl-D-galactosamine + G00159 <=> UDP + G00160 (R05932, EC 2.4.1.175). Catalysed by chondroitin polymerizing factor: Chpf; chondroitin sulfate synthase: Chsy.

Other genes on the map
* 138707569: carbohydrate sulfotransferase 11 isoform X1 [K01017; EC 2.8.2.5]
* 138713972: carbohydrate sulfotransferase 11-like [K01017; EC 2.8.2.5]

Modules complete in this genome
* Glycosaminoglycan biosynthesis, linkage tetrasaccharide (M00057)
* Glycosaminoglycan biosynthesis, chondroitin sulfate backbone (M00058)
